A KEGG organism pathway
Organism: Thermosphaera chiliense (Prokaryotes > Archaea > Thermoproteota > Thermosphaera)
Projected from a reference pathway through KEGG orthologs, so not all of it need apply to this organism.
Only part of this genome's gene assignments is listed here.

[Reactions]
* Acetoacetyl-CoA => Acetyl-CoA. 2 Acetyl-CoA <=> CoA + Acetoacetyl-CoA (R00238, EC 2.3.1.9). Catalysed by acetyl-CoA C-acetyltransferase: IMZ38_05460.

This pathway is Benzoate degradation - Thermosphaera chiliense.
KEGG pathway tcs00362
Class: Metabolism > Xenobiotics biodegradation and metabolism
